EMBL GEMs Flavobacterium cauense R2A 7: Exchange and demand reactions
Organism: Flavobacterium cauense R2A 7
120 reactions.

Boundary reactions, extracellular space, both ways: D-Glucose; H2O; H+; L-Leucine; 3-Oxoadipate; Chloride; 5-Methylthio-D-ribose; 4-Aminobutanoate; Acetaldehyde; Acetate; Phosphate; Adenosine; Inosine; Ammonium; 2-Oxoglutarate; L-Malate; L-Asparagine; L-Cysteine; D-Alanine; L-Glutamine; L-Arginine; Allantoin; Cys-Gly; N-Acetyl-D-glucosamine(anhydrous)N-Acetylmuramic acid; Fe3+; L-Lysine; Ornithine; L-Aspartate; Arsenite; Arsenate; Potassium; Methanol; Butyrate (n-C4:0); Calcium; Citrate; Magnesium; Mn2+; Co2+; Zinc; Succinate; Formate; Oxalate; CO2; Cu2+; Cu+; O2; L-Glutamate; Cytidine; Deoxyadenosine; Deoxyinosine; Deoxycytidine; Deoxyguanosine; D-Lactate; Dimethyl sulfide; Dimethyl sulfoxide; Deoxyuridine; Phosphoethanolamine KDO(2)-lipid (A); Hexadecanoate (n-C16:0); Ethanolamine; Ethanol; H2; Fe2+; Enterochelin; Fe-enterobactin; Fumarate; Sn-Glycero-3-phosphoethanolamine; Glycerophosphoglycerol; Galactitol; Reduced glutathione; D-Gluconate; D-Glucuronate; D-Glyceraldehyde; Glycerol; 4-Amino-4-deoxy-L-arabinose modified core oligosaccharide lipid A (G. metallireducens, variant 2); Guanosine; Oxidized glutathione; Hydrogen peroxide; Guanine; Hydrogen sulfide; 4-Hydroxyphenylacetate; Hypoxanthine; Taurine; L-Isoleucine; Myo-Inositol; KDO(2)-lipid IV(A); L-alanine-D-glutamate; L-alanine-L-glutamate; L-Lactate; Mannotetraose; Undecaprenyl diphosphate; NMN; Nitrite; N Ribosylnicotinamide C11H15N2O5; Nitrate; Uridine; Undecaprenyl diphosphate galactose-rhamnose-mannose-abequose-acetyl; Propionate (n-C3:0); L-Prolinylglycine; Putrescine; Pyridoxine; Pyruvate; Sulfate; L-Valine; Spermidine; Salmochelin-S4-Fe-III; Salmochelin-S4; Shikimate; Sulfur; D-tartrate; Thiamin; Thymidine; Thymine; Toluene; Tetradecenoate (n-C14:1); Undecaprenyl phosphate; Xanthosine.

Boundary reactions, cytosol, leaves the system: 5'-deoxyribose; Heme O; Lipoate (protein bound); Siroheme.